A KEGG organism pathway
Organism: Carlito syrichta (Philippine tarsier) (Eukaryotes > Animals > Mammals > Primates)
The steps and any description are KEGG's general ones. This genome's genes are matched to them by orthology.

[Reaction sequence 1]
1. [Protein]-L-serine => (Xyl)1 (Ser)1. UDP-D-xylose + [Protein]-L-serine <=> UDP + G00154 (R05925, EC 2.4.2.26). Catalysed by protein xylosyltransferase: XYLT2 (103249866), XYLT1 (103256347).
2. (Xyl)1 (Ser)1 => (Gal)1 (Xyl)1 (Ser)1. UDP-D-galactose + G00154 <=> UDP + G00155 (R05926, EC 2.4.1.133). Catalysed by xylosylprotein 4-beta-galactosyltransferase: B4GALT7 (103249526).
3. (Gal)1 (Xyl)1 (Ser)1 => (Gal)2 (Xyl)1 (Ser)1. UDP-D-galactose + G00155 <=> UDP + G00156 (R05927, EC 2.4.1.134). Catalysed by galactosylxylosylprotein 3-beta-galactosyltransferase: B3GALT6 (103250094).
4. (Gal)2 (Xyl)1 (Ser)1 => (Gal)2 (GlcA)1 (Xyl)1 (Ser)1. UDP-D-glucuronate + G00156 <=> UDP + G00157 (R05928, EC 2.4.1.135). Catalysed by galactosylgalactosylxylosylprotein 3-beta-glucuronosyltransferase 3: B3GAT3 (103264742).

[Reaction sequence 2]
1. (Gal)2 (GlcA)1 (Xyl)1 (Ser)1 => (Gal)2 (GlcA)1 (GlcNAc)1 (Xyl)1 (Ser)1. UDP-N-acetyl-D-glucosamine + G00157 <=> UDP + G00162 (R05930, EC 2.4.1.223). Catalysed by alpha-1,4-N-acetylglucosaminyltransferase EXTL2: EXTL2 (103252413); alpha-1,4-N-acetylglucosaminyltransferase EXTL3: EXTL3 (103272211).
2. (Gal)2 (GlcA)1 (GlcNAc)1 (Xyl)1 (Ser)1 => (Gal)2 (GlcA)2 (GlcNAc)1 (Xyl)1 (Ser)1. UDP-D-glucuronate + G00162 <=> UDP + G00163 (R05935, EC 2.4.1.225). Catalysed by glucuronyl/N-acetylglucosaminyl transferase EXT1: 103263660; glucuronyl/N-acetylglucosaminyl transferase EXT2: 103260803, 103264178, 103272774.
3. (Gal)2 (GlcA)2 (GlcNAc)1 (Xyl)1 (Ser)1 => (Gal)2 (GlcA)2 (GlcNAc)2 (Xyl)1 (Ser)1. UDP-N-acetyl-D-glucosamine + G00163 <=> UDP + G00164 (R05936, EC 2.4.1.224). Catalysed by alpha-1,4-N-acetylglucosaminyltransferase EXTL1: EXTL1 (103267603); alpha-1,4-N-acetylglucosaminyltransferase EXTL3: EXTL3.

[Further reactions]
G00164 + UDP-D-glucuronate <=> G00165 + UDP (R10138, EC 2.4.1.225). Catalysed by glucuronyl/N-acetylglucosaminyl transferase EXT1: 103263660; glucuronyl/N-acetylglucosaminyl transferase EXT2: 103260803, 103264178, 103272774.
G00165 + UDP-N-acetyl-D-glucosamine <=> G13062 + UDP (R10139, EC 2.4.1.224). Catalysed by glucuronyl/N-acetylglucosaminyl transferase EXT1: 103263660; glucuronyl/N-acetylglucosaminyl transferase EXT2: 103260803, 103264178, 103272774.

[Other genes on the map]
HS3ST1 (103261003): LOW QUALITY PROTEIN: heparan sulfate glucosamine 3-O-sulfotransferase 1 [K01024; EC 2.8.2.23]
GLCE (103273821): D-glucuronyl C5-epimerase [K01793; EC 5.1.3.17]
HS2ST1 (103259369): heparan sulfate 2-O-sulfotransferase HS2ST1 [K02513; EC 2.8.2.-]
NDST1 (103266109): bifunctional heparan sulfate N-deacetylase/N-sulfotransferase 1 isoform X1 [K02576; EC 3.5.1.-, 2.8.2.8]
NDST2 (103271492): bifunctional heparan sulfate N-deacetylase/N-sulfotransferase 2 isoform X1 [K02577; EC 3.5.1.-, 2.8.2.8]
103254993: bifunctional heparan sulfate N-deacetylase/N-sulfotransferase 3 [K02578; EC 3.5.1.-, 2.8.2.8]
103259004: bifunctional heparan sulfate N-deacetylase/N-sulfotransferase 4 [K02579; EC 3.5.1.-, 2.8.2.8]
HS3ST2 (103254962): heparan sulfate glucosamine 3-O-sulfotransferase 2 [K07808; EC 2.8.2.29]
HS3ST3B1 (103256737): heparan sulfate glucosamine 3-O-sulfotransferase 3B1 [K07809; EC 2.8.2.30]
HS3ST3A1 (103273110): heparan sulfate glucosamine 3-O-sulfotransferase 3A1 [K07809; EC 2.8.2.30]
HS6ST2 (103275266): heparan sulfate 6-O-sulfotransferase HS6ST2 [K08102; EC 2.8.2.-]
HS3ST5 (103269607): heparan sulfate glucosamine 3-O-sulfotransferase 5 [K08104; EC 2.8.2.23]

The pathway described above: Glycosaminoglycan biosynthesis - heparan sulfate / heparin - Carlito syrichta (Philippine tarsier)
KEGG pathway csyr00534
Class: Metabolism > Glycan biosynthesis and metabolism

[Modules complete in this genome]
Glycosaminoglycan biosynthesis, linkage tetrasaccharide (M00057)
Glycosaminoglycan biosynthesis, heparan sulfate backbone (M00059)
